Coenzyme metabolism > NAD/NADP biosynthesis > Preiss-Handler salvage pathway > nicotinamidase (NIC)
Setaria italica, MapMan bin assignment (PLAZA 5.0)

Identifier: 7.9.2.1
Parent bin: Coenzyme metabolism > NAD/NADP biosynthesis > Preiss-Handler salvage pathway

Genes assigned to this bin (3):
- Seita.7G173800
- Seita.1G224700
- Seita.8G233600
